Organism: Elaeis guineensis
Source: OilpalmCyc enzyme list, placed on PMN pathways by enzyme name (computationally predicted pathway/genome database)

Steps:
1. acetyl-CoA + a [carboxyl-carrier protein dimer]-N6-carboxybiotinyl-L-lysine => malonyl-CoA + a [biotin carboxyl-carrier-protein dimer]-N6-biotinyl-L-lysine (EC 2.1.3.15)
   no enzyme is linked to this step in the database
2. malonyl-CoA + a soluble [acyl-carrier protein] => coenzyme A + a malonyl-[acp] (EC 2.3.1.39)
   enzyme: [acyl-carrier-protein] S-malonyltransferase, encoded by p5.00_sc00007_p0027
3. acetyl-CoA + a malonyl-[acp] + H+ => an acetoacetyl-[acp] + coenzyme A + CO2 (EC 2.3.1.180)
   enzyme: beta-ketoacyl-ACP synthase, encoded by p5.00_sc00049_p0018, p5.00_sc00035_p0050

Genes (3): p5.00_sc00007_p0027, p5.00_sc00049_p0018, p5.00_sc00035_p0050

The pathway described above is: fatty acid biosynthesis initiation I

Identifier: PWY-4381
Synonyms: de novo fatty acid biosynthesis, initial reactions; fatty acid biosynthesis initiation (bacteria and plants)
Pathway class: Fatty Acid Biosynthesis Initiation
Part of: superpathway of fatty acid biosynthesis II (plant)
Linked pathways: an acetoacetyl-[acp] -> palmitate biosynthesis II (bacteria and plants) -> fatty acid elongation -- saturated; acetyl-CoA -> pyruvate decarboxylation to acetyl CoA
Evidence in the reference record: experimental

Summary (from the reference record of this pathway):
Plant fatty acids are synthesized mainly in leaf mesophyll cells, seeds, and oil-accumulating fruits. The process occurs mainly in plastids, although mitochondria are also capable of synthesizing fatty acids [PMID 14660674]. The initial condensation of an acetyl group and a malonyl group to give rise to acetoacetyl-ACP is carried out by the condensing enzyme β-ketoacyl-[acp] synthase III. This plant enzyme specifically uses a malonyl-[acp] and acetyl-CoA. There is no evidence for the existence of a other enzymes capable of using acetyl-ACP, as seen in bacteria (see superpathway of fatty acid biosynthesis initiation) [PMID 12624762]. acetyl-CoA carboxylase complex is the controlling point for the flux of carbon into lipids. It is a biotin-containing multi-enzyme complex with two activities, biotin carboxylase and carboxyl transferase, catalyzing two half reactions condensing HCO3- with acetyl-CoA to yield malonyl-CoA: 1) a [biotin carboxyl-carrier-protein dimer]-N6-biotinyl-L-lysine + hydrogen carbonate + ATP => phosphate + a [carboxyl-carrier protein dimer]-N6-carboxybiotinyl-L-lysine + ADP + H+ (biotin carboxylase) 2) acetyl-CoA + a [carboxyl-carrier protein dimer]-N6-carboxybiotinyl-L-lysine => malonyl-CoA + a [biotin carboxyl-carrier-protein dimer]-N6-biotinyl-L-lysine (carboxyl transferase) Plants generally have two isoforms of acetyl-CoA carboxylase, the heteromeric form and the homomeric form. The heteromeric form (seen here) is plastid-localized and is involved in fatty acid biosynthesis. The homomeric form is cytosolic and is involved in very-long-chain fatty acid biosynthesis and synthesis of flavonoids.
